# gw1.5.634.1 targets

Organism: Chlorella variabilis NC64A
Source: PlantRegMap
Method: promoter scan with the factor's binding motif, no further support

Genes with the motif in their promoter (321):
estExt_fgenesh3_kg.C_10003, estExt_fgenesh3_kg.C_170004, estExt_fgenesh3_kg.C_20011, estExt_fgenesh3_kg.C_290006, estExt_fgenesh3_kg.C_30004, estExt_fgenesh3_kg.C_70003, estExt_fgenesh3_pg.C_100146, estExt_fgenesh3_pg.C_10113, estExt_fgenesh3_pg.C_10320, estExt_fgenesh3_pg.C_130185, estExt_fgenesh3_pg.C_130186, estExt_fgenesh3_pg.C_140016, estExt_fgenesh3_pg.C_140059, estExt_fgenesh3_pg.C_140071, estExt_fgenesh3_pg.C_150041, estExt_fgenesh3_pg.C_160086, estExt_fgenesh3_pg.C_20303, estExt_fgenesh3_pg.C_20344, estExt_fgenesh3_pg.C_20353, estExt_fgenesh3_pg.C_2060001, estExt_fgenesh3_pg.C_210049, estExt_fgenesh3_pg.C_230006, estExt_fgenesh3_pg.C_230040, estExt_fgenesh3_pg.C_230054, estExt_fgenesh3_pg.C_230105,
estExt_fgenesh3_pg.C_290020, estExt_fgenesh3_pg.C_290054, estExt_fgenesh3_pg.C_290061, estExt_fgenesh3_pg.C_30100, estExt_fgenesh3_pg.C_40020, estExt_fgenesh3_pg.C_40193, estExt_fgenesh3_pg.C_50128, estExt_fgenesh3_pg.C_50161, estExt_fgenesh3_pg.C_50163, estExt_fgenesh3_pg.C_60148, estExt_fgenesh3_pg.C_80100, estExt_fgenesh3_pm.C_140014, estExt_fgenesh3_pm.C_240007, estExt_Genewise1.C_10703, estExt_Genewise1.C_120586, estExt_Genewise1.C_20235, estExt_Genewise1.C_240179, estExt_Genewise1.C_250007, estExt_Genewise1.C_260026, estExt_Genewise1.C_260176, estExt_Genewise1.C_30106, estExt_Genewise1.C_350064, estExt_Genewise1.C_360034, estExt_Genewise1.C_50080, estExt_Genewise1.C_80381,
estExt_Genewise1Plus.C_10622, estExt_Genewise1Plus.C_120466, estExt_Genewise1Plus.C_120467, estExt_Genewise1Plus.C_180286, estExt_Genewise1Plus.C_230008, estExt_Genewise1Plus.C_240058, estExt_Genewise1Plus.C_240089, estExt_Genewise1Plus.C_250024, estExt_Genewise1Plus.C_260161, estExt_Genewise1Plus.C_30306, estExt_Genewise1Plus.C_30648, estExt_Genewise1Plus.C_40583, estExt_Genewise1Plus.C_50030, estExt_Genewise1Plus.C_50598, e_gw1.1.203.1, e_gw1.1.454.1, e_gw1.11.146.1, e_gw1.13.22.1, e_gw1.14.425.1, e_gw1.14.453.1, e_gw1.17.4.1, e_gw1.18.281.1, e_gw1.18.31.1, e_gw1.183.4.1, e_gw1.183.5.1,
e_gw1.183.6.1, e_gw1.2.306.1, e_gw1.20.192.1, e_gw1.20.49.1, e_gw1.21.166.1, e_gw1.22.1.1, e_gw1.24.172.1, e_gw1.25.53.1, e_gw1.26.122.1, e_gw1.26.128.1, e_gw1.3.549.1, e_gw1.3.622.1, e_gw1.3.65.1, e_gw1.3.713.1, e_gw1.35.79.1, e_gw1.4.119.1, e_gw1.4.122.1, e_gw1.5.555.1, e_gw1.6.24.1, e_gw1.67.21.1, e_gw1.9.115.1, e_gw1.9.361.1, fgenesh3_kg.C_scaffold_15000012, fgenesh3_pg.C_scaffold_1000086, fgenesh3_pg.C_scaffold_1000142,
fgenesh3_pg.C_scaffold_1000358, fgenesh3_pg.C_scaffold_11000204, fgenesh3_pg.C_scaffold_12000072, fgenesh3_pg.C_scaffold_13000017, fgenesh3_pg.C_scaffold_13000133, fgenesh3_pg.C_scaffold_15000048, fgenesh3_pg.C_scaffold_16000043, fgenesh3_pg.C_scaffold_20000002, fgenesh3_pg.C_scaffold_20000071, fgenesh3_pg.C_scaffold_26000028, fgenesh3_pg.C_scaffold_28000048, fgenesh3_pg.C_scaffold_3000107, fgenesh3_pg.C_scaffold_3000121, fgenesh3_pg.C_scaffold_3000281, fgenesh3_pg.C_scaffold_374000001, fgenesh3_pg.C_scaffold_4000120, fgenesh3_pg.C_scaffold_4000175, fgenesh3_pg.C_scaffold_5000185, fgenesh3_pg.C_scaffold_5000338, fgenesh3_pg.C_scaffold_6000011, fgenesh3_pg.C_scaffold_6000012, fgenesh3_pg.C_scaffold_6000045, fgenesh3_pg.C_scaffold_6000047, fgenesh3_pg.C_scaffold_6000061, fgenesh3_pm.C_scaffold_10000022,
fgenesh3_pm.C_scaffold_23000008, fgenesh3_pm.C_scaffold_9000005, gw1.1.601.1, gw1.11.240.1, gw1.12.363.1, gw1.14.129.1, gw1.14.259.1, gw1.183.3.1, gw1.24.56.1, gw1.35.58.1, gw1.43.12.1, gw1.5.675.1, gw1.7.328.1, gw1.7.365.1, IGS.gm_10_00093, IGS.gm_10_00095, IGS.gm_10_00103, IGS.gm_10_00138, IGS.gm_10_00150, IGS.gm_10_00184, IGS.gm_10_00210, IGS.gm_10_00364, IGS.gm_11_00073, IGS.gm_11_00084, IGS.gm_11_00102,
IGS.gm_11_00263, IGS.gm_11_00277, IGS.gm_11_00383, IGS.gm_11_00436, IGS.gm_126_00001, IGS.gm_12_00018, IGS.gm_12_00221, IGS.gm_12_00395, IGS.gm_12_00412, IGS.gm_12_00413, IGS.gm_12_00425, IGS.gm_12_00432, IGS.gm_13_00259, IGS.gm_13_00338, IGS.gm_14_00226, IGS.gm_14_00302, IGS.gm_15_00029, IGS.gm_15_00193, IGS.gm_15_00205, IGS.gm_15_00304, IGS.gm_16_00081, IGS.gm_16_00145, IGS.gm_16_00261, IGS.gm_17_00153, IGS.gm_17_00195,
IGS.gm_17_00216, IGS.gm_18_00031, IGS.gm_18_00038, IGS.gm_18_00039, IGS.gm_18_00079, IGS.gm_18_00093, IGS.gm_18_00103, IGS.gm_18_00108, IGS.gm_18_00109, IGS.gm_18_00231, IGS.gm_18_00232, IGS.gm_18_00281, IGS.gm_18_00302, IGS.gm_18_00305, IGS.gm_19_00054, IGS.gm_19_00086, IGS.gm_1_00131, IGS.gm_1_00258, IGS.gm_1_00448, IGS.gm_1_00463, IGS.gm_1_00645, IGS.gm_1_00809, IGS.gm_20_00017, IGS.gm_20_00100, IGS.gm_20_00140,
IGS.gm_20_00142, IGS.gm_20_00214, IGS.gm_21_00035, IGS.gm_21_00047, IGS.gm_21_00068, IGS.gm_22_00105, IGS.gm_22_00109, IGS.gm_23_00089, IGS.gm_23_00091, IGS.gm_24_00011, IGS.gm_24_00045, IGS.gm_24_00055, IGS.gm_24_00066, IGS.gm_25_00014, IGS.gm_25_00019, IGS.gm_25_00079, IGS.gm_25_00091, IGS.gm_25_00111, IGS.gm_26_00035, IGS.gm_26_00116, IGS.gm_27_00011, IGS.gm_28_00024, IGS.gm_28_00041, IGS.gm_28_00058, IGS.gm_29_00050,
IGS.gm_29_00051, IGS.gm_29_00059, IGS.gm_29_00062, IGS.gm_29_00079, IGS.gm_29_00115, IGS.gm_2_00232, IGS.gm_2_00263, IGS.gm_2_00415, IGS.gm_2_00503, IGS.gm_2_00504, IGS.gm_2_00568, IGS.gm_2_00629, IGS.gm_2_00662, IGS.gm_2_00667, IGS.gm_2_00692, IGS.gm_30_00075, IGS.gm_31_00023, IGS.gm_31_00084, IGS.gm_31_00086, IGS.gm_32_00008, IGS.gm_32_00041, IGS.gm_32_00047, IGS.gm_32_00071, IGS.gm_32_00092, IGS.gm_33_00036,
IGS.gm_33_00077, IGS.gm_34_00060, IGS.gm_34_00077, IGS.gm_35_00024, IGS.gm_36_00039, IGS.gm_37_00027, IGS.gm_38_00011, IGS.gm_38_00038, IGS.gm_38_00039, IGS.gm_3_00090, IGS.gm_3_00103, IGS.gm_3_00114, IGS.gm_3_00250, IGS.gm_3_00493, IGS.gm_3_00526, IGS.gm_42_00016, IGS.gm_43_00014, IGS.gm_43_00028, IGS.gm_4_00096, IGS.gm_4_00168, IGS.gm_4_00204, IGS.gm_4_00228, IGS.gm_4_00231, IGS.gm_4_00232, IGS.gm_4_00393,
IGS.gm_4_00436, IGS.gm_4_00437, IGS.gm_4_00481, IGS.gm_4_00578, IGS.gm_5_00021, IGS.gm_5_00027, IGS.gm_5_00033, IGS.gm_5_00037, IGS.gm_5_00205, IGS.gm_5_00235, IGS.gm_5_00322, IGS.gm_5_00354, IGS.gm_5_00355, IGS.gm_5_00414, IGS.gm_5_00509, IGS.gm_5_00579, IGS.gm_6_00040, IGS.gm_6_00106, IGS.gm_6_00126, IGS.gm_6_00261, IGS.gm_6_00296, IGS.gm_6_00342, IGS.gm_6_00343, IGS.gm_6_00380, IGS.gm_6_00414,
IGS.gm_6_00496, IGS.gm_6_00497, IGS.gm_6_00523, IGS.gm_7_00141, IGS.gm_7_00184, IGS.gm_7_00215, IGS.gm_7_00296, IGS.gm_7_00412, IGS.gm_7_00422, IGS.gm_7_00432, IGS.gm_7_00470, IGS.gm_8_00048, IGS.gm_8_00098, IGS.gm_8_00103, IGS.gm_8_00378, IGS.gm_8_00436, IGS.gm_8_00445, IGS.gm_9_00088, IGS.gm_9_00103, IGS.gm_9_00403, IGS.gm_9_00427
